MapMan bin: External stimuli response > virus > tobamovirus multiplication > replication host factor (TOM2B)
Species: Calamus simplicifolius
Database: MapMan bin assignment (PLAZA 5.0)
Identifier: 26.11.2.3
Parent bin: External stimuli response > virus > tobamovirus multiplication

Genes assigned to this bin (1):
- CALSI_Maker00027776
